# Penicillin and cephalosporin biosynthesis - Rhizobium binxianense
KEGG pathway rbin00311
Organism: Rhizobium binxianense (Prokaryotes > Bacteria > Alphaproteobacteria > Rhizobium)
Genes are placed on KEGG's reference pathway by orthology. The organism may not use every step.
Class: Metabolism > Biosynthesis of other secondary metabolites

Reactions
  Cephalosporin C => Deacetylcephalosporin C. Cephalosporin C + H2O <=> Deacetylcephalosporin C + Acetate (R03062, EC 3.1.1.41). Catalysed by cephalosporin-C deacetylase: PO860_11345.
  Penicillin => Penicilloic acid. Penicillin + H2O <=> Penicilloic acid (R06363, EC 3.5.2.6). Catalysed by beta-lactamase class A: bla (PO860_04210).
